# MYPN
Organism: Homo sapiens
Evidence: text mining, prediction, high-throughput screens or automatic expansion of pathway diagrams; not curated as such by hand
Identifier: Q86TC9
Protein name: Myopalladin

Text-mined or predicted regulation:
Transcription factors without a cited paper, each regulates transcription of MYPN: CBX2, OTX2 [ReMap, DoRothEA confidence D]; CEBPA, CTCF, E2F1, ESR1, FOS, FOXA1, FOXP1, GATA2, GATA3, HNF4A, PRDM14, STAT1, TFAP2C, TP53 [PAZAR, DoRothEA confidence D]